# Rhodopseudomonas palustris CGMCC 1.2180

Carbohydrate-active enzymes of this genome, by CAZy family (locus or protein name [GenBank protein]).
Taxonomy ID: 1076
Lineage: cellular organisms; Bacteria; Pseudomonadati; Pseudomonadota; Alphaproteobacteria; Hyphomicrobiales; Nitrobacteraceae; Rhodopseudomonas
Glycoside Hydrolases (GH) in 31 proteins; GlycosylTransferases (GT) in 50 proteins; Carbohydrate Esterases (CE) in 6 proteins; Carbohydrate-Binding Modules (CBM) in 5 proteins

GH1 (1): HZF03_08550 [QLH70825.1]
GH3 (1): HZF03_14370 (NagZ) [QLH71907.1]
GH4 (1): HZF03_01910 [QLH69592.1]
GH5 (1): HZF03_23040 [QLH73520.1]
GH13 (4): HZF03_18420 (TreY) [QLH72661.1]; HZF03_18395 [QLH72656.1]; HZF03_23955 [QLH73690.1]; HZF03_18400 (TreS) [QLH72657.1]
GH15 (1): HZF03_18385 [QLH72654.1]
GH17 (1): HZF03_13195 [QLH71691.1]
GH17+GT2 (1): HZF03_13185 [QLH71690.1]
GH19 (1): HZF03_09480 [QLH71001.1]
GH23 (4): HZF03_11760 [QLH71424.1]; HZF03_05495 [QLH70261.1]; HZF03_15795 [QLH72174.1]; HZF03_17045 [QLH72404.1]
GH39 (1): HZF03_16805 [QLH72363.1]
GH50 (1): HZF03_11785 [QLH71429.1]
GH77 (1): HZF03_18390 (MalQ) [QLH72655.1]
GH102 (1): HZF03_01540 [QLH69521.1]
GH103 (5): HZF03_04535 [QLH70088.1]; HZF03_06580 [QLH70464.1]; HZF03_22025 [QLH73968.1]; HZF03_12235 [QLH73885.1]; HZF03_18200 [QLH72619.1]
GH186 (1): HZF03_14505 [QLH71933.1]
GH195 (1): HZF03_13040 [QLH71663.1]
GT2 (6): HZF03_05800 [QLH70317.1]; HZF03_14510 (MdoH) [QLH71934.1]; HZF03_12425 [QLH71550.1]; HZF03_19950 [QLH72952.1]; HZF03_23590 [QLH73621.1]; HZF03_19130 [QLH73947.1]
GT2+GT4 (1): HZF03_20545 [QLH73064.1]
GT4 (17): HZF03_13720 [QLH71790.1]; HZF03_13065 [QLH71668.1]; HZF03_13030 [QLH71661.1]; HZF03_12310 [QLH71528.1]; HZF03_16855 [QLH72371.1]; HZF03_20515 [QLH73058.1]; HZF03_19945 [QLH72951.1]; HZF03_13085 [QLH73894.1]; HZF03_16810 [QLH73926.1]; HZF03_16825 [QLH72366.1]; HZF03_20485 [QLH73052.1]; HZF03_20470 [QLH73049.1]; HZF03_20495 [QLH73054.1]; HZF03_23050 [QLH73981.1]; HZF03_20030 [QLH72967.1]; HZF03_20460 [QLH73047.1]; HZF03_22185 (fragment) [QLH73367.1]
GT5 (1): HZF03_01930 (GlgA) [QLH69596.1]
GT9 (2): HZF03_20145 (WaaC) [QLH72990.1]; HZF03_20130 (WaaF) [QLH72987.1]
GT19 (1): HZF03_14670 (LpxB) [QLH71964.1]
GT20 (1): HZF03_23455 (OtsA) [QLH73594.1]
GT25 (1): HZF03_16850 [QLH72370.1]
GT26 (1): HZF03_23035 [QLH73519.1]
GT28 (1): HZF03_17820 (MurG) [QLH72547.1]
GT30 (1): HZF03_05850 [QLH70327.1]
GT32 (2): HZF03_13060 (fragment) [QLH71667.1]; HZF03_13050 [QLH71665.1]
GT35 (1): HZF03_23790 [QLH73657.1]
GT41 (1): HZF03_19790 [QLH72921.1]
GT51 (5): HZF03_09215 [QLH70949.1]; HZF03_02915 [QLH69781.1]; HZF03_12410 (PbpC) [QLH71547.1]; HZF03_11925 [QLH71456.1]; HZF03_02645 (MtgA) [QLH69731.1]
GT119 (1): HZF03_17825 (FtsW) [QLH72548.1]
GT121 (1): HZF03_19940 [QLH72950.1]
GTnc (4): HZF03_05210 [QLH70212.1]; HZF03_17305 [QLH72451.1]; HZF03_20490 [QLH73053.1]; HZF03_16830 [QLH73927.1]
CE1 (1): HZF03_02855 [QLH73787.1]
CE4 (4): HZF03_09185 [QLH70943.1]; HZF03_15895 [QLH72190.1]; HZF03_15900 [QLH72191.1]; HZF03_15280 [QLH72078.1]
CE11 (1): HZF03_17775 [QLH73936.1]
CBM48+GH13 (4): HZF03_18415 (TreZ) [QLH72660.1]; HZF03_16650 (GlgX) [QLH72333.1]; HZF03_18410 (GlgX) [QLH72659.1]; HZF03_18405 (GlgB) [QLH72658.1]
CBM50+CBM50 (1): HZF03_14300 [QLH71894.1]